UMP biosynthesis via de novo pathway in Pseudidiomarina donghaiensis

Class: Pyrimidine metabolism. Proteins placed by automatic annotation (unreviewed entries).

Sub-pathway: (S)-dihydroorotate from bicarbonate
Step 1 of 3: carbamoyl-phosphate synthase (glutamine-hydrolyzing) (EC 6.3.5.5); glutaminase (EC 3.5.1.2). Genes: carA (CWE24_03200, A0A432XLF1)
  hydrogencarbonate + L-glutamine + 2 ATP + H2O = carbamoyl phosphate + L-glutamate + 2 ADP + phosphate + 2 H(+) [RHEA:18633]
  L-glutamine + H2O = L-glutamate + NH4(+) [RHEA:15889]
Step 1 of 3: carbamoyl-phosphate synthase (glutamine-hydrolyzing) (EC 6.3.5.5); carbamoyl-phosphate synthase (ammonia) (EC 6.3.4.16). Genes: carB (CWE24_03205, A0A432XLE0)
  hydrogencarbonate + L-glutamine + 2 ATP + H2O = carbamoyl phosphate + L-glutamate + 2 ADP + phosphate + 2 H(+) [RHEA:18633]
  hydrogencarbonate + NH4(+) + 2 ATP = carbamoyl phosphate + 2 ADP + phosphate + 2 H(+) [RHEA:18029]
Step 2 of 3: aspartate carbamoyltransferase (EC 2.1.3.2). Genes: CWE24_08830 (A0A432XFN1)
  carbamoyl phosphate + L-aspartate = N-carbamoyl-L-aspartate + phosphate + H(+) [RHEA:20013]
Step 3 of 3: dihydroorotase (EC 3.5.2.3). Genes: pyrC (CWE24_00950, A0A432XMR5)
  (S)-dihydroorotate + H2O = N-carbamoyl-L-aspartate + H(+) [RHEA:24296]

Sub-pathway: orotate from (S)-dihydroorotate (quinone route)
Step 1 of 1: dihydroorotate dehydrogenase (quinone) (EC 1.3.5.2). Genes: pyrD (CWE24_05290, A0A432XMG1)
  (S)-dihydroorotate + a quinone = orotate + a quinol [RHEA:30187]

Sub-pathway: UMP from orotate
Step 1 of 2: orotate phosphoribosyltransferase (EC 2.4.2.10). Genes: pyrE (CWE24_06470, A0A432XI37)
  orotidine 5'-phosphate + diphosphate = orotate + 5-phospho-alpha-D-ribose 1-diphosphate [RHEA:10380]
Step 2 of 2: orotidine-5'-phosphate decarboxylase (EC 4.1.1.23). Genes: pyrF (CWE24_05710, A0A432XMP5)
  orotidine 5'-phosphate + H(+) = UMP + CO2 [RHEA:11596]

Not placed at a step:
Other members. Genes: CWE24_10890 (A0A432XDL5)
